Fatty acid biosynthesis in Hyphomonas chukchiensis

Class: Lipid metabolism. Proteins placed by automatic annotation (unreviewed entries).

Member: enoyl-[acyl-carrier-protein] reductase (NADH) (EC 1.3.1.9). Genes: HY30_02305 (A0A062UGW3)
  a 2,3-saturated acyl-[ACP] + NAD(+) = a (2E)-enoyl-[ACP] + NADH + H(+) [RHEA:10240]
Member: beta-ketoacyl-[acyl-carrier-protein] synthase III (EC 2.3.1.180). Genes: fabH (HY30_12760, A0A062UQN1)
  malonyl-[ACP] + acetyl-CoA + H(+) = 3-oxobutanoyl-[ACP] + CO2 + CoA [RHEA:12080]
Member: 3-hydroxyacyl-[acyl-carrier-protein] dehydratase (EC 4.2.1.59); trans-2-decenoyl-[acyl-carrier-protein] isomerase (EC 5.3.3.14). Genes: fabA (HY30_02310, A0A062UMS5)
  a (3R)-hydroxyacyl-[ACP] = a (2E)-enoyl-[ACP] + H2O [RHEA:13097]
  (3R)-hydroxydecanoyl-[ACP] = (2E)-decenoyl-[ACP] + H2O [RHEA:41860]
  (2E)-decenoyl-[ACP] = (3Z)-decenoyl-[ACP] [RHEA:23568]
Member: 3-oxoacyl-[acyl-carrier-protein] reductase (EC 1.1.1.100). Genes: HY30_12610 (A0A062UKK7)
  a (3R)-hydroxyacyl-[ACP] + NADP(+) = a 3-oxoacyl-[ACP] + NADPH + H(+) [RHEA:17397]
Member: beta-ketoacyl-[acyl-carrier-protein] synthase I (EC 2.3.1.41); beta-ketoacyl-[acyl-carrier-protein] synthase II (EC 2.3.1.179). Genes: HY30_12600 (A0A062URL2)
  a fatty acyl-[ACP] + malonyl-[ACP] + H(+) = a 3-oxoacyl-[ACP] + holo-[ACP] + CO2 [RHEA:22836]
  (9Z)-hexadecenoyl-[ACP] + malonyl-[ACP] + H(+) = 3-oxo-(11Z)-octadecenoyl-[ACP] + holo-[ACP] + CO2 [RHEA:55040]
Other members. Genes: acpP (HY30_12605, A0A062UEP1), HY30_16720 (A0A062UMN2)
